# Propanoate metabolism - Sulfurifustis variabilis
KEGG pathway sva00640
Organism: Sulfurifustis variabilis (Prokaryotes > Bacteria > other Gammaproteobacteria > Sulfurifustis)
Genes are placed on KEGG's reference pathway by orthology. The organism may not use every step.
Class: Metabolism > Carbohydrate metabolism

[Reactions]
  Propenoyl-CoA <=> 3-Hydroxypropionyl-CoA. 3-Hydroxypropionyl-CoA <=> Propenoyl-CoA + H2O (R03045, EC 4.2.1.17). Catalysed by 3-hydroxyacyl-CoA dehydrogenase / enoyl-CoA hydratase / 3-hydroxybutyryl-CoA epimerase: SVA_3856.
  3-Oxopropanoate => Acetyl-CoA. 3-Oxopropanoate + CoA + NAD+ <=> Acetyl-CoA + CO2 + NADH + H+ (R00705, EC 1.2.1.18, 1.2.1.27). Catalysed by malonate-semialdehyde dehydrogenase (acetylating) / methylmalonate-semialdehyde dehydrogenase: SVA_1249.
  3-Oxopropanoate => Acetyl-CoA. 3-Oxopropanoate + CoA + NADP+ <=> Acetyl-CoA + CO2 + NADPH + H+ (R00706, EC 1.2.1.18). Catalysed by malonate-semialdehyde dehydrogenase (acetylating) / methylmalonate-semialdehyde dehydrogenase: SVA_1249.
  Oxaloacetate + Propanoyl-CoA <=> 2-Methylcitrate. 2-Methylcitrate + CoA <=> Propanoyl-CoA + Oxaloacetate + H2O (R00931, EC 2.3.3.5). Catalysed by 2-methylcitrate synthase: SVA_1373.
  2-Methylcitrate => (Z)-But-2-ene-1,2,3-tricarboxylate. 2-Methylcitrate <=> (Z)-But-2-ene-1,2,3-tricarboxylate + H2O (R04424, EC 4.2.1.79). Catalysed by 2-methylcitrate dehydratase: SVA_1372.
  (2S,3R)-3-Hydroxybutane-1,2,3-tricarboxylate <=> Succinate. (2S,3R)-3-Hydroxybutane-1,2,3-tricarboxylate <=> Pyruvate + Succinate (R00409, EC 4.1.3.30). Catalysed by isocitrate/methylisocitrate lyase: SVA_2256; methylisocitrate lyase: SVA_1374.
  Propanoyl-CoA <=> Propionyladenylate. Propionyladenylate + CoA <=> AMP + Propanoyl-CoA (R00926, EC 6.2.1.1, 6.2.1.17). Catalysed by acetyl-CoA synthetase: SVA_0649; propionyl-CoA synthetase: SVA_1375.
  Propionyladenylate <=> Propanoate. ATP + Propanoate <=> Diphosphate + Propionyladenylate (R01354, EC 6.2.1.1, 6.2.1.17). Catalysed by acetyl-CoA synthetase: SVA_0649; propionyl-CoA synthetase: SVA_1375.
  Propanoyl-CoA => 2-Oxobutanoate. 2 Oxidized ferredoxin + 2-Oxobutanoate + CoA <=> 2 Reduced ferredoxin + Propanoyl-CoA + CO2 + 2 H+ (R01199, EC 1.2.7.1). Catalysed by pyruvate ferredoxin oxidoreductase alpha subunit: SVA_3226; pyruvate ferredoxin oxidoreductase beta subunit: SVA_0233, SVA_3225; pyruvate ferredoxin oxidoreductase gamma subunit: SVA_3227.
  Enzyme N6-(dihydrolipoyl)lysine => Enzyme N6-(lipoyl)lysine. Enzyme N6-(dihydrolipoyl)lysine + NAD+ <=> Enzyme N6-(lipoyl)lysine + NADH + H+ (R07618, EC 1.8.1.4). Catalysed by dihydrolipoyl dehydrogenase: SVA_0034, SVA_2879.
  Propanoate <=> Propanoyl phosphate. ATP + Propanoate <=> ADP + Propanoyl phosphate (R01353, EC 2.7.2.1). Catalysed by acetate kinase: SVA_0820.
  Propenoyl-CoA => Propanoyl-CoA. Propanoyl-CoA + NADP+ <=> Propenoyl-CoA + NADPH + H+ (R00919, EC 1.3.1.-). Catalysed by acrylyl-CoA reductase (NADPH): SVA_1176.
  3-Oxopropanoate <=> beta-Alanine. L-Alanine + 3-Oxopropanoate <=> Pyruvate + beta-Alanine (R00907, EC 2.6.1.18). Catalysed by beta-alanine--pyruvate transaminase: SVA_2527.
  Acetyl-CoA => Malonyl-CoA. ATP + Acetyl-CoA + HCO3- <=> ADP + Orthophosphate + Malonyl-CoA (R00742, EC 6.4.1.2). Catalysed by acetyl-CoA carboxylase, biotin carboxylase subunit: SVA_3827; acetyl-CoA carboxylase carboxyl transferase subunit alpha: SVA_1644; acetyl-CoA carboxylase carboxyl transferase subunit beta: SVA_0721; acetyl-CoA carboxylase biotin carboxyl carrier protein: SVA_3826.
  Malonyl-CoA => Acetyl-CoA. Malonyl-CoA <=> Acetyl-CoA + CO2 (R00233, EC 4.1.1.9). Catalysed by malonyl-CoA decarboxylase: SVA_1442.
  (S)-Methylmalonate semialdehyde => Propanoyl-CoA. (S)-Methylmalonate semialdehyde + CoA + NAD+ <=> Propanoyl-CoA + CO2 + NADH + H+ (R00935, EC 1.2.1.27). Catalysed by malonate-semialdehyde dehydrogenase (acetylating) / methylmalonate-semialdehyde dehydrogenase: SVA_1249.
  Succinate <=> Succinyl-CoA. ATP + Succinate + CoA <=> ADP + Orthophosphate + Succinyl-CoA (R00405, EC 6.2.1.5). Catalysed by succinyl-CoA synthetase alpha subunit: SVA_2239; succinyl-CoA synthetase beta subunit: SVA_2240.

[Modules complete in this genome]
  Methylcitrate cycle (M00982)
